Organism: Zostera marina
Source: MapMan bin assignment (PLAZA 5.0)

Transcription factor (1):
Zosma02g07340

Protein (2):
Zosma01g27390, Zosma02g24040

MapMan bin: External stimuli response > pathogen > defense mechanisms > WRKY33-dependent plant immunity
Identifier: 26.9.3.3
Parent bin: External stimuli response > pathogen > defense mechanisms
Child terms with annotated genes: External stimuli response > pathogen > defense mechanisms > WRKY33-dependent plant immunity > transcription factor (WRKY33) (1); External stimuli response > pathogen > defense mechanisms > WRKY33-dependent plant immunity > WRKY33-activating protein (SIB) (2)
